Upstream protein: Hhex
Organism: Rattus norvegicus (translated from human by orthology)
Modification: phosphorylation
Evidence: text mining, prediction, high-throughput screens or automatic expansion of pathway diagrams; not curated as such by hand; the effect may be indirect

Proteins and sites reported downstream:
- Egfr: Tyr1068 [REACH, Sparser; PMID 33338921]